Corynebacterium diphtheriae CD1040

Carbohydrate-active enzymes of this genome, by CAZy family (locus or protein name [GenBank protein]).
Taxonomy ID: 1717
Lineage: cellular organisms; Bacteria; Bacillati; Actinomycetota; Actinomycetes; Mycobacteriales; Corynebacteriaceae; Corynebacterium
Glycoside Hydrolases (GH) in 20 proteins; GlycosylTransferases (GT) in 25 proteins; Carbohydrate Esterases (CE) in 5 proteins; Carbohydrate-Binding Modules (CBM) in 3 proteins

GH3
  FE381_11135 [UJL52414.1]
GH13
  FE381_02765 [UJL50957.1]
  FE381_00115 (fragment) [UJL50508.1]
  FE381_05380 [UJL51424.1]
  FE381_02760 [UJL50956.1]
GH18
  FE381_11215 (fragment) [UJL52718.1]
GH25
  FE381_11780 [UJL52520.1]
GH32
  FE381_04985 [UJL51350.1]
GH33
  FE381_01715 [UJL50776.1]
  FE381_02815 [UJL50966.1]
GH76
  FE381_10690 [UJL52713.1]
GH77
  FE381_08810 (MalQ) [UJL52035.1]
GHnc
  FE381_04130 [UJL51190.1]
  FE381_04425 [UJL51244.1]
  FE381_10740 [UJL52352.1]
  FE381_04035 [UJL51172.1]
  FE381_04620 [UJL51281.1]
GT1
  FE381_10610 [UJL52711.1]
GT2
  FE381_11275 [UJL52438.1]
  FE381_03540 [UJL51090.1]
  FE381_00810 [UJL50623.1]
  FE381_06215 [UJL51568.1]
GT4
  FE381_04995 (GlgA) [UJL51352.1]
  FE381_01970 (MshA) [UJL50816.1]
  FE381_11165 [UJL52420.1]
  FE381_07055 [UJL51714.1]
  FE381_08235 [UJL51931.1]
GT20
  FE381_09955 [UJL52224.1]
GT28
  FE381_08120 (MurG) [UJL52685.1]
GT35
  FE381_07900 [UJL51867.1]
GT39
  FE381_04395 [UJL51238.1]
GT51
  FE381_01550 [UJL50745.1]
  FE381_11715 [UJL52509.1]
GT53
  FE381_00755 [UJL50615.1]
GT81
  FE381_04965 [UJL51346.1]
GT85
  FE381_00760 [UJL52610.1]
GT87
  FE381_10345 [UJL52293.1]
  FE381_11540 [UJL52725.1]
GT89
  FE381_11260 [UJL52435.1]
GT119
  FE381_08125 (FtsW) [UJL51909.1]
  FE381_00270 [UJL50534.1]
GTnc
  FE381_01400 [UJL50719.1]
CE1
  FE381_11255 [UJL52434.1]
CE4
  FE381_01125 [UJL50674.1]
CE9
  FE381_02705 [UJL50945.1]
CE14
  FE381_04680 (McA) [UJL51292.1]
  FE381_04895 [UJL51334.1]
CBM48+GH13
  FE381_05375 (GlgB) [UJL51423.1]
  FE381_07995 (GlgX) [UJL51884.1]
  FE381_04550 (PulA) [UJL51269.1]